Tetrahydrofolate interconversion in Candidatus Thiodictyon syntrophicum

Class: One-carbon metabolism. Proteins placed by automatic annotation (unreviewed entries).

Member: glycine hydroxymethyltransferase (EC 2.1.2.1). Genes: glyA (THSYN_16595, A0A2K8UBH2)
  (6R)-5,10-methylene-5,6,7,8-tetrahydrofolate + glycine + H2O = (6S)-5,6,7,8-tetrahydrofolate + L-serine [RHEA:15481]
Member: methylenetetrahydrofolate reductase (NADH) (EC 1.5.1.54); methylenetetrahydrofolate reductase [NAD(P)H] (EC 1.5.1.20). Genes: THSYN_04795 (A0A2K8U454)
  (6S)-5-methyl-5,6,7,8-tetrahydrofolate + NAD(+) = (6R)-5,10-methylene-5,6,7,8-tetrahydrofolate + NADH + H(+) [RHEA:19821]
Member: methenyltetrahydrofolate cyclohydrolase (EC 3.5.4.9); methylenetetrahydrofolate dehydrogenase (NADP(+)) (EC 1.5.1.5). Genes: folD (THSYN_26940, A0A2K8UF90)
  (6R)-5,10-methenyltetrahydrofolate + H2O = (6R)-10-formyltetrahydrofolate + H(+) [RHEA:23700]
  (6R)-5,10-methylene-5,6,7,8-tetrahydrofolate + NADP(+) = (6R)-5,10-methenyltetrahydrofolate + NADPH [RHEA:22812]
